# Cyanoamino acid metabolism - Gloeobacter violaceus
KEGG pathway gvi00460
Organism: Gloeobacter violaceus (Prokaryotes > Bacteria > Cyanobacteriota > Gloeobacter)
Genes are placed on KEGG's reference pathway by orthology. The organism may not use every step.
Class: Metabolism > Metabolism of other amino acids

[Reactions]
* L-Asparagine => L-Aspartate. L-Asparagine + H2O <=> L-Aspartate + Ammonia (R00485, EC 3.5.1.1). Catalysed by L-asparaginase: ORF_ID:gll2939 (gll2939); L-asparaginase / beta-aspartyl-peptidase: glr0035.
* 3-Cyano-L-alanine => gamma-Glutamyl-beta-cyanoalanine. 3-Cyano-L-alanine + L-Glutamate <=> gamma-Glutamyl-beta-cyanoalanine + H2O (R03970, EC 2.3.2.2). Catalysed by gamma-glutamyltranspeptidase / glutathione hydrolase: ORF_ID:gll0680 (gll0680), ggt (gll3004), ggt (glr2359).
* 3-Aminopropiononitrile => gamma-Glutamyl-beta-aminopropiononitrile. 3-Aminopropiononitrile + L-Glutamate <=> gamma-Glutamyl-beta-aminopropiononitrile + H2O (R03971, EC 2.3.2.2). Catalysed by gamma-glutamyltranspeptidase / glutathione hydrolase: ORF_ID:gll0680, ggt.
* Dhurrin => (S)-4-Hydroxymandelonitrile. Dhurrin + H2O <=> (S)-4-Hydroxymandelonitrile + beta-D-Glucose (R10035, EC 3.2.1.21). Catalysed by beta-glucosidase: ORF_ID:gll0417 (gll0417).
* Glycine <=> L-Serine. 5,10-Methylenetetrahydrofolate + Glycine + H2O <=> Tetrahydrofolate + L-Serine (R00945, EC 2.1.2.1). Catalysed by glycine hydroxymethyltransferase: gylA (glr4369).
* Prunasin => Mandelonitrile. Prunasin + H2O <=> Mandelonitrile + D-Glucose (R02558, EC 3.2.1.21). Catalysed by beta-glucosidase: ORF_ID:gll0417.
* Amygdalin => Prunasin. Prunasin + D-Glucose <=> Amygdalin + H2O (R02985, EC 3.2.1.21). Catalysed by beta-glucosidase: ORF_ID:gll0417.
* Lotaustralin => (2R)-2-Hydroxy-2-methylbutanenitrile. Lotaustralin + H2O <=> (2R)-2-Hydroxy-2-methylbutanenitrile + beta-D-Glucose (R10039, EC 3.2.1.21). Catalysed by beta-glucosidase: ORF_ID:gll0417.
* Linamarin => Acetone cyanohydrin. Linamarin + H2O <=> Acetone cyanohydrin + beta-D-Glucose (R10040, EC 3.2.1.21). Catalysed by beta-glucosidase: ORF_ID:gll0417.
